N(7)-methylguanine-tRNA biosynthesis in Pipra filicauda

Class: tRNA modification. Proteins placed by automatic annotation (unreviewed entries).

Other members. Genes: WDR4 (A0A6J2IEQ6)
